MapMan bin: Protein modification > lipidation > glycophosphatidylinositol (GPI) anchor addition > GPI transamidase complex > component PIG-S
Species: Secale cereale
Database: MapMan bin assignment (PLAZA 5.0)
Identifier: 18.3.4.2.2
Parent bin: Protein modification > lipidation > glycophosphatidylinositol (GPI) anchor addition > GPI transamidase complex

Genes assigned to this bin (1):
- GWHGASIY017126
